24-epi-campesterol, fucosterol, and clionasterol biosynthesis (diatoms) in Heterosigma akashiwo
Subsystem of 16bestgem Heterosigma akashiwo, a genome-scale metabolic model of Heterosigma akashiwo. It holds 9 reactions and 11 genes.

1. sterol,NADPH:oxygen oxidoreductase (14-methyl cleaving) (1.14.13.70-RXN)
   obtusifoliol + 3 dioxygen + 3 a reduced [NADPH-hemoprotein reductase] → 4α-methyl-5α-ergosta-8,14,24(28)-trien-3β-ol + formate + 4 H2O + 3 an oxidized [NADPH-hemoprotein reductase] + H+  (cytosol)
   Genes: (H_akashiwo_Contig1693_2_1) or (H_akashiwo_Contig98_33_1)

2. 4α-methyl-5α-ergosta-8,14,24(28)-trien-3β-ol Δ14 reductase (RXN-4144)
   4α-methyl-5α-ergosta-8,14,24(28)-trien-3β-ol + NADPH + H+ → 4α-methylfecosterol + NADP+  (cytosol)
   Genes: (H_akashiwo_Contig2208_11_1) or (H_akashiwo_Contig91_12_1)

3. RXN-22206
   isoavenasterol + 2 a ferrocytochrome b5 + dioxygen + 2 H+ → 5-dehydroisoavenasterol + 2 a ferricytochrome b5 + 2 H2O  (cytosol)
   Genes: H_akashiwo_Contig2558_7_1

4. RXN-22198
   5-dehydroisoavenasterol + NADPH + H+ → fucosterol + NADP+  (cytosol)
   Genes: (H_akashiwo_Contig1477_11_2) or (H_akashiwo_Contig3203_2_1)

5. RXN-22196
   fucosterol + NADPH + H+ → clionasterol + NADP+  (cytosol)
   Genes: H_akashiwo_Contig2208_11_1

6. rxn07312 (RXN-4021)
   S-adenosyl-L-methionine + cycloartenol → H+ + S-adenosyl-L-homocysteine + 24-methylenecycloartanol  (cytosol)
   Genes: (H_akashiwo_Contig184_6_1 and H_akashiwo_Contig99_16_1) or (H_akashiwo_Contig70_12_1) or (H_akashiwo_Contig70_12_1 and H_akashiwo_Contig184_6_1 and H_akashiwo_Contig99_16_1)

7. C-5 sterol desaturase (RXN3O-218)
   episterol + dioxygen + 2 a ferrocytochrome b5 + 2 H+ → ergosta-5,7,24(28)-trien-3β-ol + 2 H2O + 2 a ferricytochrome b5  (cytosol)
   Genes: H_akashiwo_Contig2558_7_1

8. RXN-707
   ergosta-5,7,24(28)-trien-3β-ol + NADPH + H+ → chalinasterol + NADP+  (cytosol)
   Genes: (H_akashiwo_Contig3203_2_1) or (H_akashiwo_Contig1477_11_2)

9. RXN-22207
   chalinasterol + NADPH + H+ → 24-epi-campesterol + NADP+  (cytosol)
   Genes: (H_akashiwo_Contig2208_11_1) or (H_akashiwo_Contig2613_8_1)

Genes: H_akashiwo_Contig1693_2_1, H_akashiwo_Contig98_33_1, H_akashiwo_Contig2208_11_1, H_akashiwo_Contig1477_11_2, H_akashiwo_Contig3203_2_1, H_akashiwo_Contig2558_7_1, H_akashiwo_Contig2613_8_1, H_akashiwo_Contig184_6_1, H_akashiwo_Contig99_16_1, H_akashiwo_Contig70_12_1, H_akashiwo_Contig91_12_1